A KEGG organism pathway
Organism: Kiritimatiella glycovorans (Prokaryotes > Bacteria > Kiritimatiellota > Kiritimatiella)
Derived from the reference map by orthology, which does not show that the pathway is active here.

Reactions:
  Daidzin => Daidzein. Daidzin + H2O <=> Daidzein + beta-D-Glucose (R13051, EC 3.2.1.21). Catalysed by beta-glucosidase: L21SP4_00373.
  Genistin => Genistein. Genistin + H2O <=> Genistein + beta-D-Glucose (R13052, EC 3.2.1.21). Catalysed by beta-glucosidase: L21SP4_00373.
  Rutin => Isoquercitrin. Rutin + H2O <=> Isoquercitrin + beta-L-Rhamnose (R13063, EC 3.2.1.40). Catalysed by alpha-L-rhamnosidase: L21SP4_00534, L21SP4_00377, L21SP4_00398, L21SP4_00928, L21SP4_01365, L21SP4_02193, L21SP4_00904, L21SP4_00905, L21SP4_02200, L21SP4_01474, L21SP4_02330, L21SP4_00906, L21SP4_02457.
  Isoquercitrin => Quercetin. Isoquercitrin + H2O <=> Quercetin + beta-D-Glucose (R13065, EC 3.2.1.21). Catalysed by beta-glucosidase: L21SP4_00373.
  Naringin => Naringenin 7-O-beta-D-glucoside. Naringin + H2O <=> Naringenin 7-O-beta-D-glucoside + beta-L-Rhamnose (R13064, EC 3.2.1.40). Catalysed by alpha-L-rhamnosidase: L21SP4_00534, L21SP4_00377, L21SP4_00398, L21SP4_00928, L21SP4_01365, L21SP4_02193, L21SP4_00904, L21SP4_00905, L21SP4_02200, L21SP4_01474, L21SP4_02330, L21SP4_00906, L21SP4_02457.
  Naringenin 7-O-beta-D-glucoside => Naringenin. Naringenin 7-O-beta-D-glucoside + H2O <=> Naringenin + beta-D-Glucose (R13081, EC 3.2.1.21). Catalysed by beta-glucosidase: L21SP4_00373.

This pathway is Degradation of flavonoids - Kiritimatiella glycovorans.
KEGG pathway vbl00946
Class: Metabolism > Biosynthesis of other secondary metabolites
